Terpenoid backbone biosynthesis - Pseudomonas abietaniphila
KEGG pathway pabn00900
Organism: Pseudomonas abietaniphila (Prokaryotes > Bacteria > other Gammaproteobacteria > Pseudomonas)
The steps and any description are KEGG's general ones. This genome's genes are matched to them by orthology.
Only part of this genome's gene assignments is listed here.
Class: Metabolism > Metabolism of terpenoids and polyketides

C10-C20 isoprenoid biosynthesis, bacteria (module M00364, partly present):
1. Dimethylallyl diphosphate + Isopentenyl diphosphate => Geranyl diphosphate. Dimethylallyl diphosphate + Isopentenyl diphosphate <=> Diphosphate + Geranyl diphosphate (R01658, EC 2.5.1.1). Catalysed by geranylgeranyl diphosphate synthase, type II: ispA (ABDX87_10925).
2. Geranyl diphosphate + Isopentenyl diphosphate => trans,trans-Farnesyl diphosphate. Geranyl diphosphate + Isopentenyl diphosphate <=> Diphosphate + trans,trans-Farnesyl diphosphate (R02003, EC 2.5.1.10). Catalysed by geranylgeranyl diphosphate synthase, type II: ispA.
3. trans,trans-Farnesyl diphosphate + Isopentenyl diphosphate => Geranylgeranyl diphosphate. trans,trans-Farnesyl diphosphate + Isopentenyl diphosphate <=> Diphosphate + Geranylgeranyl diphosphate (R02061, EC 2.5.1.29). Catalysed by geranylgeranyl diphosphate synthase, type II: ispA.

Further reactions:
  trans-Anhydromevalonate 5-phosphate => Isopentenyl phosphate. trans-Anhydromevalonate 5-phosphate <=> Isopentenyl phosphate + CO2 (R12895, EC 4.1.1.126). Catalysed by flavin prenyltransferase: ubiX (ABDX87_10790).
  1-Deoxy-D-xylulose 5-phosphate => 2-C-Methyl-D-erythritol 4-phosphate. 2-C-Methyl-D-erythritol 4-phosphate + NADP+ <=> 1-Deoxy-D-xylulose 5-phosphate + NADPH + H+ (R05688, EC 1.1.1.267). Catalysed by 1-deoxy-D-xylulose-5-phosphate reductoisomerase: ispC (ABDX87_19690).
  2-C-Methyl-D-erythritol 2,4-cyclodiphosphate => 1-Hydroxy-2-methyl-2-butenyl 4-diphosphate. 2-C-Methyl-D-erythritol 2,4-cyclodiphosphate + 2 Reduced ferredoxin <=> 1-Hydroxy-2-methyl-2-butenyl 4-diphosphate + H2O + 2 Oxidized ferredoxin (R08689, EC 1.17.7.1). Catalysed by (E)-4-hydroxy-3-methylbut-2-enyl-diphosphate synthase: ispG (ABDX87_19135).
  2-C-Methyl-D-erythritol 2,4-cyclodiphosphate => 1-Hydroxy-2-methyl-2-butenyl 4-diphosphate. 1-Hydroxy-2-methyl-2-butenyl 4-diphosphate + H2O + Oxidized flavodoxin <=> 2-C-Methyl-D-erythritol 2,4-cyclodiphosphate + Reduced flavodoxin (R10859, EC 1.17.7.3). Catalysed by (E)-4-hydroxy-3-methylbut-2-enyl-diphosphate synthase: ispG.
